Polyketide sugar unit biosynthesis in Nanoarchaeum equitans (strain Kin4-M)
Subsystem of Path2Models BMID000000141716, a genome-scale metabolic model of Nanoarchaeum equitans (strain Kin4-M). It holds 1 reaction and 1 gene.
The model assigns no subsystems; reactions are grouped by the KEGG pathway of their KEGG reaction, so a group may be only a fragment of its pathway. Arrows are two-way because the pipeline did not curate directions.

1. dTTP:alpha-D-glucose-1-phosphate thymidylyltransferase (MNXR31449_i), EC 2.7.7.24, 2.7.7.33
   H(+) + diphosphate(3-) + dTDP-alpha-D-glucose <-> H(+) + dTTP(3-) + alpha-D-glucose 1-phosphate(2-)  (intracellular)
   Genes: NEQ025
   KEGG R02328